Organism: Aquamicrobium defluvii. Proteins placed by automatic annotation (unreviewed entries).

Sub-pathway: L-seryl-tRNA(Sec) from L-serine and tRNA(Sec)
Step 1 of 1: serine--tRNA ligase (EC 6.1.1.11). Genes: serS (DES43_10965, A0A011TB19)
  tRNA(Ser) + L-serine + ATP = L-seryl-tRNA(Ser) + AMP + diphosphate + H(+) [RHEA:12292]
  tRNA(Sec) + L-serine + ATP = L-seryl-tRNA(Sec) + AMP + diphosphate + H(+) [RHEA:42580]

Pathway: selenocysteinyl-tRNA(Sec) biosynthesis (aminoacyl-trna biosynthesis) in Aquamicrobium defluvii.
